Pyruvate fermentation in Marinifilum flexuosum

Class: Fermentation. Proteins placed by automatic annotation (unreviewed entries).

Sub-pathway: formate from pyruvate
Step 1 of 1: formate C-acetyltransferase (EC 2.3.1.54). Genes: BXY64_3359 (A0A419WSQ3)
  formate + acetyl-CoA = pyruvate + CoA [RHEA:11844]
